# Cellular respiration > oxidative phosphorylation > NADH dehydrogenase complex > non-core modules > component CAL

Organism: Citrus clementina
Source: MapMan bin assignment (PLAZA 5.0)

Genes assigned to this bin (1):
- LOC18043380 (gamma carbonic anhydrase-like 2, mitochondrial)

Identifier: 2.4.1.4.11
Parent bin: Cellular respiration > oxidative phosphorylation > NADH dehydrogenase complex > non-core modules
